# Cellular respiration > tricarboxylic acid cycle > succinate dehydrogenase complex > components > component SDH5

Organism: Setaria viridis
Source: MapMan bin assignment (PLAZA 5.0)

Genes assigned to this bin (1):
- LOC117856924 (succinate dehydrogenase subunit 5, mitochondrial)

Identifier: 2.3.6.1.5
Parent bin: Cellular respiration > tricarboxylic acid cycle > succinate dehydrogenase complex > components
